A KEGG organism pathway
Organism: Bartonella machadoae (Prokaryotes > Bacteria > Alphaproteobacteria > Bartonella)
Genes are placed on KEGG's reference pathway by orthology. The organism may not use every step.

## Interactions and regulation (reference wiring, genes placed by orthology)
  Orthophosphate is linked to the complex of pstB + pstA + pstC + LNM86_01420 [pstS] (relation type not given).
  L-Glutamate/L-Aspartate is linked to the complex of LNM86_04775 [gltL] + LNM86_04785 [gltJ] + LNM86_04780 [gltK] + LNM86_04790 [gltI] (relation type not given).
  Lipoprotein is linked to the complex of LNM86_07100 [lolD] + LNM86_07105 [lolC_E_F] (relation type not given).
  Lipopolysaccharide is linked to the complex of lptB + lptG + lptF (relation type not given).
  Heme is linked to the complex of ccmA + ccmB + LNM86_12700 [ccmC] (relation type not given).
  L-Valine/L-Leucine/L-Isoleucine is linked to the complex of LNM86_06795 [livF] + LNM86_06805 [livM] + LNM86_06810 [livH] + LNM86_06815 [livK] (relation type not given).
  D-Methionine is linked to the complex of LNM86_08010 [metN] + LNM86_08015 [metI] + LNM86_08005 [metQ] (relation type not given).
  Fe2+/Manganese is linked to the complex of LNM86_12570 [sitB] + LNM86_12580 [sitD] + LNM86_12575 [sitC] + LNM86_12565 [sitA] (relation type not given).
  Biotin is linked to the complex of LNM86_03170 [bioM] + LNM86_03180 [bioY]/LNM86_03190 [bioY] (relation type not given).
  Biotin is linked to LNM86_03180 [bioY]/LNM86_03190 [bioY] (relation type not given).
  sn-Glycerol 3-phosphate is linked to the complex of LNM86_01120 [ugpC] + ugpE + ugpA + ugpB (relation type not given).

## Genes
  ugpB (LNM86_01135): sn-glycerol-3-phosphate ABC transporter substrate-binding protein UgpB [K05813]
  ugpA (LNM86_01130): sn-glycerol-3-phosphate ABC transporter permease UgpA [K05814]
  ugpE (LNM86_01125): sn-glycerol-3-phosphate ABC transporter permease UgpE [K05815]
  LNM86_01120: sn-glycerol-3-phosphate import ATP-binding protein UgpC [K05816; EC 7.6.2.10]
  LNM86_01420: substrate-binding domain-containing protein [K02040]
  pstC (LNM86_01425): phosphate ABC transporter permease subunit PstC [K02037]
  pstA (LNM86_01430): phosphate ABC transporter permease PstA [K02038]
  pstB (LNM86_01435): phosphate ABC transporter ATP-binding protein PstB [K02036; EC 7.3.2.1]
  LNM86_04790: transporter substrate-binding domain-containing protein [K10001]
  LNM86_04780: amino acid ABC transporter permease [K10002]
  LNM86_04785: amino acid ABC transporter permease [K10003]
  LNM86_04775: amino acid ABC transporter ATP-binding protein [K10004; EC 7.4.2.1]
  LNM86_06815: ABC transporter substrate-binding protein [K01999]
  LNM86_06810: branched-chain amino acid ABC transporter permease [K01997]
  LNM86_06805: branched-chain amino acid ABC transporter permease [K01998]
  LNM86_06795: ABC transporter ATP-binding protein [K01996]
  LNM86_08005: MetQ/NlpA family ABC transporter substrate-binding protein [K02073]
  LNM86_08015: ABC transporter permease [K02072]
  LNM86_08010: methionine ABC transporter ATP-binding protein [K02071]
  LNM86_12565: metal ABC transporter substrate-binding protein [K11604]
  LNM86_12575: metal ABC transporter permease [K11605]
  LNM86_12580: metal ABC transporter permease [K11606]
  LNM86_12570: manganese/iron ABC transporter ATP-binding protein [K11607]
  LNM86_03180: biotin transporter BioY [K03523]
  LNM86_03190: biotin transporter BioY [K03523]
  LNM86_03170: ATP-binding cassette domain-containing protein [K16784; EC 7.6.2.-]
  LNM86_07105: lipoprotein-releasing ABC transporter permease subunit [K09808]
  LNM86_07100: ABC transporter ATP-binding protein [K09810; EC 7.6.2.-]
  LNM86_12700: heme ABC transporter permease [K02195]
  ccmB (LNM86_12705): heme exporter protein CcmB [K02194]
  ccmA (LNM86_12710): heme ABC exporter ATP-binding protein CcmA [K02193; EC 7.6.2.5]
  lptF (LNM86_07335): LPS export ABC transporter permease LptF [K07091]
  lptG (LNM86_07340): LPS export ABC transporter permease LptG [K11720]
  lptB (LNM86_12145): LPS export ABC transporter ATP-binding protein [K06861; EC 7.5.2.5]
  LNM86_11035: ABC transporter permease [K09811]
  ftsE (LNM86_11030): cell division ATP-binding protein FtsE [K09812]
  LNM86_12355: ABC transporter ATP-binding protein/permease [K11085; EC 7.5.2.6]
  LNM86_03350: peptidase domain-containing ABC transporter [K11004]
  LNM86_02920: ABC transporter ATP-binding protein/permease [K24821]
  LNM86_11070: MacB family efflux pump subunit [K05685; EC 7.6.2.-]

This pathway is ABC transporters - Bartonella machadoae.
KEGG pathway bmac02010
Class: Environmental Information Processing > Membrane transport
